Organism: Loktanella salsilacus 1A07899, genome GCF_024206795.1 (Alphaproteobacteria); 12 of 16 orthologous groups of one pathway present.

- RsmA, 16S rRNA A1518 and A1519 N6-dimethyltransferase RsmA/KsgA/DIM1 (COG0030; EC 2.1.1.182): KBW81_RS07715 (WP_254248901.1, 280 aa)
  adenosine(1518)/adenosine(1519) in 16S rRNA + 4 S-adenosyl-L-methionine = N(6)-dimethyladenosine(1518)/N(6)-dimethyladenosine(1519) in 16S rRNA + 4 S-adenosyl-L-homocysteine + 4 H(+)
- RsmB, 16S rRNA C967 or C1407 C5-methylase, RsmB/RsmF family (COG0144; EC 2.1.1.176): KBW81_RS00115 (WP_254247940.1, 423 aa), KBW81_RS06525 (WP_254248752.1, 388 aa)
  cytidine(967) in 16S rRNA + S-adenosyl-L-methionine = 5-methylcytidine(967) in 16S rRNA + S-adenosyl-L-homocysteine + H(+)
- RsmC, 16S rRNA G1207 or 23S rRNA G1835 methylase RsmC/RlmG (COG2813; EC 2.1.1.172;EC 2.1.1.174): KBW81_RS02795 (WP_254248245.1, 325 aa)
  guanosine(1207) in 16S rRNA + S-adenosyl-L-methionine = N(2)-methylguanosine(1207) in 16S rRNA + S-adenosyl-L-homocysteine + H(+); guanosine(1835) in 23S rRNA + S-adenosyl-L-methionine = N(2)-methylguanosine(1835) in 23S rRNA + S-adenosyl-L-homocysteine + H(+)
- RsmD, 16S rRNA G966 N2-methylase RsmD (COG0742; EC 2.1.1.171): KBW81_RS12510 (WP_254247391.1, 184 aa)
  guanosine(966) in 16S rRNA + S-adenosyl-L-methionine = N(2)-methylguanosine(966) in 16S rRNA + S-adenosyl-L-homocysteine + H(+)
- RsmE, 16S rRNA U1498 N3-methylase RsmE (COG1385; EC 2.1.1.193): KBW81_RS12175 (WP_254247349.1, 238 aa)
  uridine(1498) in 16S rRNA + S-adenosyl-L-methionine = N(3)-methyluridine(1498) in 16S rRNA + S-adenosyl-L-homocysteine + H(+)
- RsmG, 16S rRNA G527 N7-methylase RsmG (COG0357; EC 2.1.1.170): KBW81_RS15750 (WP_254247826.1, 206 aa)
  guanosine(527) in 16S rRNA + S-adenosyl-L-methionine = N(7)-methylguanosine(527) in 16S rRNA + S-adenosyl-L-homocysteine
- RmsH, 16S rRNA C1402 N4-methylase RsmH (COG0275; EC 2.1.1.199): KBW81_RS05005 (WP_090184447.1, 321 aa)
  cytidine(1402) in 16S rRNA + S-adenosyl-L-methionine = N(4)-methylcytidine(1402) in 16S rRNA + S-adenosyl-L-homocysteine + H(+)
- RsmI, 16S rRNA C1402 (ribose-2'-O) methylase RsmI (COG0313; EC 2.1.1.198): KBW81_RS01605 (WP_090189468.1, 287 aa)
  cytidine(1402) in 16S rRNA + S-adenosyl-L-methionine = 2'-O-methylcytidine(1402) in 16S rRNA + S-adenosyl-L-homocysteine + H(+)
- RimM, 16S rRNA maturation factor RimM (COG0806): KBW81_RS14415 (WP_090186428.1, 175 aa)
- RsuA, 16S rRNA U516 or 23S rRNA U2605 pseudouridylate synthase RsuA (COG1187; EC 5.4.99.19): KBW81_RS03915 (WP_254248419.1, 344 aa), KBW81_RS09575 (WP_254246998.1, 182 aa), KBW81_RS16065 (WP_254247873.1, 221 aa)
  uridine(516) in 16S rRNA = pseudouridine(516) in 16S rRNA
- YbeY, 16S rRNA maturation RNase YbeY (COG0319): KBW81_RS03775 (WP_254248400.1, 163 aa)
- RlmE, 16S rRNA U1369 methylase RlmE/FtsJ (COG0293): KBW81_RS06575 (WP_090184674.1, 248 aa)
Not found in this genome: IMP4 (COG2136), Nop10 (COG2260), Tsr3 (COG2042), GAR1 (COG3277)

Pathway or system: 16S rRNA modification.
